UDP-N-acetyl-alpha-D-glucosamine biosynthesis in Bifiguratus adelaidae

Class: Nucleotide-sugar biosynthesis. Proteins placed by automatic annotation (unreviewed entries).

Sub-pathway: N-acetyl-alpha-D-glucosamine 1-phosphate from alpha-D-glucosamine 6-phosphate (route I)
Step 2 of 2: phosphoacetylglucosamine mutase (EC 5.4.2.3). Genes: BZG36_03563 (A0A261Y0A8)
  N-acetyl-alpha-D-glucosamine 1-phosphate = N-acetyl-D-glucosamine 6-phosphate [RHEA:23804]

Sub-pathway: alpha-D-glucosamine 6-phosphate from D-fructose 6-phosphate
Step 1 of 1: glutamine--fructose-6-phosphate transaminase (isomerizing) (EC 2.6.1.16). Genes: BZG36_04257 (A0A261XVW3)
  D-fructose 6-phosphate + L-glutamine = D-glucosamine 6-phosphate + L-glutamate [RHEA:13237]

Not placed at a step:
Other members. Genes: BZG36_05230 (A0A261XUU4), BZG36_00242 (A0A261Y8R3)
